Organism: Setaria italica
Source: MapMan bin assignment (PLAZA 5.0)

Genes assigned to this bin (4):
Seita.1G322200, Seita.4G094100, Seita.7G077100, Seita.9G360900

MapMan bin: Protein homeostasis > ubiquitin-proteasome system > ubiquitin-fold protein conjugation > MUB conjugation > ubiquitin-fold protein (MUB)
Identifier: 19.2.2.5.1
Parent bin: Protein homeostasis > ubiquitin-proteasome system > ubiquitin-fold protein conjugation > MUB conjugation
